Organism: Glycine max
Source: MapMan bin assignment (PLAZA 5.0)

Genes assigned to this bin (3):
- LOC100777599 (non-lysosomal glucosylceramidase)
- Glyma.07G273300
- LOC100817476 (non-lysosomal glucosylceramidase)

MapMan bin: Lipid metabolism > lipid degradation > sphingolipid degradation > glucosylceramidase (GCD)
Identifier: 5.7.5.1
Parent bin: Lipid metabolism > lipid degradation > sphingolipid degradation
